spermine and spermidine degradation I

Organism: Citrullus lanatus subsp. vulgaris cv. Charleston Gray
Source: WatermelonCyc enzyme list, placed on PMN pathways by enzyme name (computationally predicted pathway/genome database)

Steps:
1. acetyl-CoA + spermine => N1-acetylspermine + coenzyme A + H+ (EC 2.3.1.57; RXN-9939)
   no enzyme is linked to this step in the database
2. N1-acetylspermine + dioxygen + H2O => spermidine + 3-acetamidopropanal + hydrogen peroxide (EC 1.5.3.13; RXN-9940)
   no enzyme is linked to this step in the database
3. spermine + dioxygen + H2O => spermidine + 3-aminopropanal + hydrogen peroxide (EC 1.5.3.17, 1.5.3.16; RXN-9015)
   enzyme: spermine oxidase, encoded by CLCG11G001760, CLCG11G016630, CLCG11G018400, CLCG07G010820, CLCG08G007730, CLCG08G014460, CLCG09G003930
4. acetyl-CoA + spermidine => N1-acetylspermidine + H+ + coenzyme A (EC 2.3.1.57; SPERMACTRAN-RXN)
   no enzyme is linked to this step in the database
   follows step 2
5. N1-acetylspermidine + dioxygen + H2O => putrescine + 3-acetamidopropanal + hydrogen peroxide (EC 1.5.3.13, 1.5.3.17; RXN-12091)
   enzyme: N1-acetylspermidine oxidase, encoded by CLCG11G001760, CLCG11G016630, CLCG11G018400, CLCG07G010820, CLCG08G007730, CLCG08G014460, CLCG09G003930

Genes (7): CLCG11G001760, CLCG11G016630, CLCG11G018400, CLCG07G010820, CLCG08G007730, CLCG08G014460, CLCG09G003930

Identifier: PWY-6117
Synonyms: polyamine degradation I
Pathway class: Spermine and Spermidine Degradation
Expected taxonomic range: Opisthokonta; Apicomplexa
References: PMID 13678416, 16756494, 15221502, 17371265

Summary (from the reference record of this pathway):
General Background Polyamines such as spermine and spermidine are required for normal cellular function through their interaction with cellular macromolecules. They are critical regulators of cell growth, differentiation and death. Their metabolism is complex and many mechanisms regulate their levels to maintain polyamine homeostasis, including transcriptional, translational and post-translational regulation. Polyamine research has been of particular interest in the development of drugs to treat parasitic infections and cancer. Polyamines are found in all forms of life with the exception of the Methanobacteriales and Halobacteriales orders of archaea. In eukaryotic cells, the three polyamines spermine, spermidine and putrescine are biosynthesized from L-arginine (via L-ornithine) and L-methionine (see pathways spermine biosynthesis, spermidine biosynthesis I and putrescine biosynthesis III). Their degradation has been described as a retroconversion (or counter-conversion) of the biosynthetic process. Reviewed in [PMID 13678416] and [PMID 16756494]. Also see putrescine degradation III. About This Pathway In mammalian cells, the main mechanism for spermine and spermidine degradation involves the use of acetyl-CoA to convert them to N1-acetylated derivatives in the cytosol (a rate-limiting, or regulatory step) controlled by the inducible enzyme spermidine/spermine N1-acetyltransferase. This is followed by oxidation of the N1-acetylated derivatives in perosxisomes by a peroxisomal polyamine oxidase that has a preference for acetylated substrates. In addition, a cytosolic spermine oxidase degrades spermine to spermidine. The 3-aminopropanal formed in this reaction is an intermediate in β-alanine biosynthesis (see β-alanine biosynthesis I and β-alanine biosynthesis). The metabolic fate of 3-acetamidopropanal is unclear, although it may be metabolized within peroxisomes by aldehyde and alcohol dehydrogenases and may give rise to β-alanine via EC 3.5.1.21 (reviewed in [PMID 15221502]). Hydrogen peroxide may be degraded by peroxisomal catalase. In addition to their retroconversion to spermidine or putrescine, the N1-acetylated derivatives are also be exported from normal cells into the extracellular environment, as is putrescine. However, they are found in high concentration inside cancer cells, which links altered polyamine metabolism with carcinogenesis. This is an active field of research. The direct conversion of spermine to spermidine without acetylation, via spermine oxidase, is a more recent discovery and its significance to polyamine metabolism is under investigation. Reviewed in [PMID 13678416, 16756494] and [PMID 17371265].
